A KEGG organism pathway
Organism: Labilithrix luteola (Prokaryotes > Bacteria > Myxococcota > Labilithrix)
Derived from the reference map by orthology, which does not show that the pathway is active here.
Only part of this genome's gene assignments is listed here.

Reactions:
* 2,4-Diamino-6-nitrotoluene <=> 2,4-Diamino-6-hydroxylaminotoluene (R08034, EC 1.12.99.6). Catalysed by hydrogenase large subunit: AKJ09_10038; hydrogenase small subunit: AKJ09_10037.

Name of this pathway: Nitrotoluene degradation - Labilithrix luteola
KEGG pathway llu00633
Class: Metabolism > Xenobiotics biodegradation and metabolism
